A KEGG organism pathway
Organism: Lacunisphaera limnophila (Prokaryotes > Bacteria > Verrucomicrobiota > Lacunisphaera)
Projected from a reference pathway through KEGG orthologs, so not all of it need apply to this organism.

Reactions
Benzoyl phosphate => Benzoate. Benzoyl phosphate + H2O <=> Benzoate + Orthophosphate (R01421, EC 3.6.1.7). Catalysed by acylphosphatase: acyP (Verru16b_02588).
Benzamide => Benzoate. Benzamide + H2O <=> Benzoate + Ammonia (R05590, EC 3.5.1.4). Catalysed by amidase: gatA_1 (Verru16b_01852).

This pathway is Aminobenzoate degradation - Lacunisphaera limnophila.
KEGG pathway obg00627
Class: Metabolism > Xenobiotics biodegradation and metabolism
